Glutathione metabolism in Astyanax mexicanus

Class: Sulfur metabolism. Proteins placed by automatic annotation (unreviewed entries).

Member: gamma-glutamyltransferase (EC 2.3.2.2); glutathione gamma-glutamate hydrolase (EC 3.4.19.13). Genes: ENSAMXG00000005746.2 (W5KE72), ENSAMXG00000033993.1 (A0A3B1JL05)
  an N-terminal (5-L-glutamyl)-[peptide] + an alpha-amino acid = 5-L-glutamyl amino acid + an N-terminal L-alpha-aminoacyl-[peptide] [RHEA:23904]
  glutathione + H2O = L-cysteinylglycine + L-glutamate [RHEA:28807]
  an S-substituted glutathione + H2O = an S-substituted L-cysteinylglycine + L-glutamate [RHEA:59468]
Member: glutathione gamma-glutamate hydrolase (EC 3.4.19.13); gamma-glutamyltransferase (EC 2.3.2.2). Genes: ENSAMXG00000005720.2 (W5KE65)
  an S-substituted glutathione + H2O = an S-substituted L-cysteinylglycine + L-glutamate [RHEA:59468]
  an N-terminal (5-L-glutamyl)-[peptide] + an alpha-amino acid = 5-L-glutamyl amino acid + an N-terminal L-alpha-aminoacyl-[peptide] [RHEA:23904]
  glutathione + H2O = L-cysteinylglycine + L-glutamate [RHEA:28807]
Member: glutathione gamma-glutamate hydrolase (EC 3.4.19.13); gamma-glutamyltransferase (EC 2.3.2.2). Genes: ENSAMXG00000020442.2 (W5LMJ5)
  an S-substituted glutathione + H2O = an S-substituted L-cysteinylglycine + L-glutamate [RHEA:59468]
  glutathione + H2O = L-cysteinylglycine + L-glutamate [RHEA:28807]
  an N-terminal (5-L-glutamyl)-[peptide] + an alpha-amino acid = 5-L-glutamyl amino acid + an N-terminal L-alpha-aminoacyl-[peptide] [RHEA:23904]
